Pancreatic cancer - Meriones unguiculatus (Mongolian gerbil)
KEGG pathway mun05212
Organism: Meriones unguiculatus (Mongolian gerbil) (Eukaryotes > Animals > Mammals > Rodents)
The steps and any description are KEGG's general ones. This genome's genes are matched to them by orthology.
Class: Human Diseases > Cancer: specific types

Infiltrating ductal adenocarcinoma is the most common malignancy of the pancreas. When most investigators use the term 'pancreatic cancer' they are referring to pancreatic ductal adenocarcinoma (PDA). Normal duct epithelium progresses to infiltrating cancer through a series of histologically defined precursors (PanINs). The overexpression of HER-2/neu and activating point mutations in the K-ras gene occur early, inactivation of the p16 gene at an intermediate stage, and the inactivation of p53, SMAD4, and BRCA2 occur relatively late. Activated K-ras engages multiple effector pathways. Although EGF receptors are conventionally regarded as upstream activators of RAS proteins, they can also act as RAS signal transducers via RAS-induced autocrine activation of the EGFR family ligands. Moreover, PDA shows extensive genomic instability and aneuploidy. Telomere attrition and mutations in p53 and BRCA2 are likely to contribute to these phenotypes. Inactivation of the SMAD4 tumour suppressor gene leads to loss of the inhibitory influence of the transforming growth factor-beta signalling pathway.

Interactions and regulation (reference wiring, genes placed by orthology)
Kras activates Pik3cb group (Pik3cb, Pik3ca, Pik3cd, Pik3r2, Pik3r1, Pik3r3), Braf/Raf1/Araf and Ralgds.
Braf/Raf1/Araf activates Map2k1 by phosphorylation.
Map2k1 activates Mapk3/Mapk1 and Mapk8/Mapk9/Mapk10 by phosphorylation.
Ralgds activates Rala/Ralb.
Rala/Ralb activates Ralbp1 and Pld1/Pld2.
Pld1/Pld2 activates Phosphatidate.
Ralbp1 inhibits Rac1 group (Rac1, Cdc42, Rac2, Rac3).
Phosphatidylinositol-3,4,5-trisphosphate activates Pik3cb group, Arhgef6 and Akt2/Akt1/Akt3.
Arhgef6 activates Rac1/Rac2/Rac3.
Rac1/Rac2/Rac3 activates Nfkb1/Rela.
Akt2/Akt1/Akt3 activates Chuk group (Chuk, Ikbkb, Ikbkg, 110544653 [IKBKA]) by phosphorylation.
Akt2/Akt1/Akt3 inhibits Bad and Casp9 by phosphorylation.
Bad inhibits Bcl2l1.
Chuk group activates Nfkb1/Rela.
Tgfa activates Egfr.
Egfr binds Erbb2.
Egf activates Egfr.
The complex of Erbb2 + Egfr activates Jak1.
The complex of Erbb2 + Egfr acts indirectly on Pik3cb group.
Pik3cb group activates Phosphatidylinositol-3,4,5-trisphosphate.
Akt2/Akt1/Akt3 activates Bcl2l1.
Akt2/Akt1/Akt3 acts indirectly on Nfkb1/Rela.
Akt2/Akt1/Akt3 activates Mtor by phosphorylation.
Mtor activates Rps6kb1/Rps6kb2.
Nfkb1/Rela induces expression of Vegfa.
Jak1 activates Stat3 and Stat1 by phosphorylation.
Stat1 induces expression of Vegfa.
Stat3 induces expression of Vegfa.
110554386 [CDKN2A] dissociates from Cdk4/Cdk6 (missing interaction).
Cdk4/Cdk6 binds Ccnd1.
Tp53 has lost its interaction with Cdkn1a, Gadd45b/Gadd45a/Gadd45g, Bax, Bak1, Ddb2 and Polk.
The complex of Cdk4/Cdk6 + Ccnd1 phosphorylates Rb1.
Rb1 dissociates from E2f1/E2f2/E2f3.
Tgfb1/Tgfb2/Tgfb3 activates the complex of Tgfbr1 + Tgfbr2.
The complex of Tgfbr1 + Tgfbr2 activates Smad2/Smad3 by phosphorylation.
Smad2/Smad3 binds Smad4.
Tgfbr1 binds Tgfbr2.

Genes
Egfr (110539539): epidermal growth factor receptor [K04361; EC 2.7.10.1]
Araf (110541705): serine/threonine-protein kinase A-Raf isoform X1 [K08845; EC 2.7.11.1]
Bak1 (110543676): bcl-2 homologous antagonist/killer isoform X1 [K14021]
110544653: LOW QUALITY PROTEIN: inhibitor of nuclear factor kappa-B kinase subunit alpha-like [K04467; EC 2.7.11.10]
Cdc42 (110545010): cell division control protein 42 homolog isoform X2 [K04393]
Casp9 (110545060): caspase-9 isoform X1 [K04399; EC 3.4.22.62]
Rala (110545330): ras-related protein Ral-A [K07834]
E2f2 (110545385): transcription factor E2F2 [K09389]
Braf (110545779): serine/threonine-protein kinase B-raf isoform X8 [K04365; EC 2.7.11.1]
Ralb (110546412): ras-related protein Ral-B [K07835]
Cdkn1a (110546586): cyclin-dependent kinase inhibitor 1 isoform X2 [K06625]
Ccnd1 (110546940): G1/S-specific cyclin-D1 isoform X2 [K04503]
Tgfa (110547163): protransforming growth factor alpha [K08774]
Tgfbr2 (110547249): TGF-beta receptor type-2 isoform X1 [K04388; EC 2.7.11.30]
Mapk3 (110547978): mitogen-activated protein kinase 3 [K04371; EC 2.7.11.24]
Mtor (110548161): serine/threonine-protein kinase mTOR [K07203; EC 2.7.11.1]
Pik3cb (110548394): phosphatidylinositol 4,5-bisphosphate 3-kinase catalytic subunit beta isoform isoform X1 [K00922; EC 2.7.1.153]
Rac2 (110548466): ras-related C3 botulinum toxin substrate 2 [K07860]
Rac3 (110548820): ras-related C3 botulinum toxin substrate 3 [K07861]
Pik3r2 (110549145): phosphatidylinositol 3-kinase regulatory subunit beta [K02649]
Tgfb2 (110549244): transforming growth factor beta-2 proprotein isoform X2 [K13376]
Rela (110549347): transcription factor p65 isoform X1 [K04735]
Ralgds (110549995): ral guanine nucleotide dissociation stimulator isoform X1 [K08732]
Bcl2l1 (110550083): bcl-2-like protein 1 isoform X1 [K04570]
Smad2 (110550301): mothers against decapentaplegic homolog 2 isoform X1 [K04500]
Vegfa (110550366): vascular endothelial growth factor A, long form isoform X3 [K05448]
Rad51 (110550607): DNA repair protein RAD51 homolog 1 [K04482]
Smad4 (110550715): mothers against decapentaplegic homolog 4 isoform X1 [K04501]
Ddb2 (110550733): DNA damage-binding protein 2 [K10140]
Raf1 (110550814): RAF proto-oncogene serine/threonine-protein kinase isoform X2 [K04366; EC 2.7.11.1]
Stat3 (110550916): signal transducer and activator of transcription 3 isoform X1 [K04692]
Tgfbr1 (110551136): TGF-beta receptor type-1 isoform X1 [K04674; EC 2.7.11.30]
Bad (110551603): bcl2-associated agonist of cell death isoform X1 [K02158]
Stat1 (110552020): signal transducer and activator of transcription 1-alpha/beta isoform X1 [K11220]
Mapk8 (110552285): mitogen-activated protein kinase 8 isoform X1 [K04440; EC 2.7.11.24]
Chuk (110552966): inhibitor of nuclear factor kappa-B kinase subunit alpha isoform X1 [K04467; EC 2.7.11.10]
Egf (110553196): pro-epidermal growth factor [K04357]
Rb1 (110553592): retinoblastoma-associated protein [K06618]
Pld1 (110553679): phospholipase D1 isoform X1 [K01115; EC 3.1.4.4]
Pik3r1 (110553683): phosphatidylinositol 3-kinase regulatory subunit alpha isoform X1 [K02649]
Rps6kb1 (110553742): ribosomal protein S6 kinase beta-1 isoform X1 [K04688; EC 2.7.11.1]
Mapk1 (110553796): mitogen-activated protein kinase 1 isoform X2 [K04371; EC 2.7.11.24]
110554386: cyclin-dependent kinase inhibitor 2A [K06621]
E2f1 (110554547): transcription factor E2F1 isoform X1 [K17454]
Tp53 (110555127): cellular tumor antigen p53 isoform X1 [K04451]
Jak1 (110555551): tyrosine-protein kinase JAK1 [K11217; EC 2.7.10.2]
Gadd45b (110555604): growth arrest and DNA damage-inducible protein GADD45 beta [K04402]
Pik3ca (110556252): phosphatidylinositol 4,5-bisphosphate 3-kinase catalytic subunit alpha isoform [K00922; EC 2.7.1.153]
Ikbkb (110556613): inhibitor of nuclear factor kappa-B kinase subunit beta isoform X1 [K07209; EC 2.7.11.10]
Akt2 (110556719): RAC-beta serine/threonine-protein kinase isoform X1 [K04456; EC 2.7.11.1]
Pld2 (110557322): phospholipase D2 [K01115; EC 3.1.4.4]
Mapk9 (110557386): mitogen-activated protein kinase 9 isoform X1 [K04440; EC 2.7.11.24]
Rac1 (110557417): ras-related C3 botulinum toxin substrate 1 isoform X1 [K04392]
Smad3 (110557887): mothers against decapentaplegic homolog 3 [K23605]
Tgfb3 (110558214): transforming growth factor beta-3 proprotein [K13377]
Cdk6 (110558380): cyclin-dependent kinase 6 [K02091; EC 2.7.11.22]
Gadd45a (110558423): growth arrest and DNA damage-inducible protein GADD45 alpha isoform X2 [K04402]
Ralbp1 (110558555): ralA-binding protein 1 [K08773]
Nfkb1 (110558602): nuclear factor NF-kappa-B p105 subunit isoform X2 [K02580]
Kras (110558913): GTPase KRas isoform X1 [K07827]
Akt1 (110558966): RAC-alpha serine/threonine-protein kinase [K04456; EC 2.7.11.1]
Map2k1 (110559000): dual specificity mitogen-activated protein kinase kinase 1 [K04368; EC 2.7.12.2]
Gadd45g (110559073): growth arrest and DNA damage-inducible protein GADD45 gamma [K04402]
Rps6kb2 (110560360): ribosomal protein S6 kinase beta-2 isoform X1 [K04688; EC 2.7.11.1]
Bax (110560658): apoptosis regulator BAX isoform X1 [K02159]
Tgfb1 (110561197): transforming growth factor beta-1 proprotein [K13375]
Cdk4 (110561245): cyclin-dependent kinase 4 [K02089; EC 2.7.11.22]
Arhgef6 (110561792): rho guanine nucleotide exchange factor 6 isoform X2 [K05729]
E2f3 (110561800): transcription factor E2F3 isoform X3 [K06620]
Ikbkg (110562528): NF-kappa-B essential modulator isoform X3 [K07210]
Mapk10 (110562875): mitogen-activated protein kinase 10 isoform X1 [K04440; EC 2.7.11.24]
Erbb2 (110562952): receptor tyrosine-protein kinase erbB-2 [K05083; EC 2.7.10.1]
Pik3r3 (110563512): phosphatidylinositol 3-kinase regulatory subunit gamma isoform X1 [K02649]
Polk (110563772): DNA polymerase kappa isoform X1 [K03511; EC 2.7.7.7]
Akt3 (110564898): RAC-gamma serine/threonine-protein kinase isoform X1 [K04456; EC 2.7.11.1]
Pik3cd (110565112): phosphatidylinositol 4,5-bisphosphate 3-kinase catalytic subunit delta isoform isoform X1 [K00922; EC 2.7.1.153]

Compounds on the reference map, across all species
Phosphatidate; Phosphatidylinositol-3,4,5-trisphosphate

Diseases
Pancreatic cancer (H00019)

Related pathways
MAPK signaling pathway; ErbB signaling pathway; Cell cycle; p53 signaling pathway; PI3K-Akt signaling pathway; Apoptosis; TGF-beta signaling pathway; VEGF signaling pathway; JAK-STAT signaling pathway
